Nitrogen metabolism - Pseudomonas izuensis
KEGG pathway piz00910
Organism: Pseudomonas izuensis (Prokaryotes > Bacteria > other Gammaproteobacteria > Pseudomonas)
Genes are placed on KEGG's reference pathway by orthology. The organism may not use every step.
Class: Metabolism > Energy metabolism

The biological process of the nitrogen cycle is a complex interplay among different microorganisms catalyzing different reactions, where nitrogen is found in various oxidation states ranging from +5 in nitrate to -3 in ammonia. The core nitrogen cycle involves four reduction pathways and two oxidation pathways. Nitrogen fixation is the process of reducing atmospheric molecular nitrogen to ammonia, a biologically useful reduced form incorporated into amino acids and other vital compounds. The ability of fixing atmospheric nitrogen by the nitrogenase enzyme complex is present in restricted prokaryotes (diazotrophs). The other reduction pathways are assimilatory nitrate reduction and dissimilatory nitrate reduction both for conversion to ammonia, and denitrification. Denitrification is a respiration in which nitrate or nitrite is reduced as a terminal electron acceptor under low oxygen or anoxic conditions, producing gaseous nitrogen compounds (N2, NO and N2O) to the atmosphere. The two oxidation pathways are nitrification and anaerobic ammonium oxidation (anammox). Nitrification is the oxidation of ammonia (NH3) with oxygen into nitrite followed by the oxidation of nitrite into nitrate. The first step is performed by ammonia-oxidizing microorganisms (e.g., Nitrosomonas and Nitrosococcus) and the second step by nitrite-oxidizing microorganisms (e.g., Nitrobacter). Anammox is a biochemical process of oxidizing ammonium (NH4+) into dinitrogen gas (N2) using nitrite as an electron acceptor. It occurs in the anammoxosome, a membrane bound compartment inside the cytoplasm, of anammox bacteria (e.g., Planctomycetes).

## Reactions
Nitrite => Ammonia. Ammonia + 3 NAD+ + 2 H2O <=> Nitrite + 3 NADH + 3 H+ (R00787, EC 1.7.1.15). Catalysed by nitrite reductase (NADH) large subunit: nirB (LAB08_R36910); nitrite reductase (NADH) small subunit: nirD (LAB08_R36900).
Ammonia => L-Glutamine. ATP + L-Glutamate + Ammonia <=> ADP + Orthophosphate + L-Glutamine (R00253, EC 6.3.1.2). Catalysed by glutamine synthetase: glnA (LAB08_R03080), LAB08_R27760, LAB08_R33180, LAB08_R33500, LAB08_R34760, LAB08_R34910, LAB08_R47160, LAB08_R57910, LAB08_R57930.
L-Glutamate <=> Ammonia. L-Glutamate + NAD+ + H2O <=> 2-Oxoglutarate + Ammonia + NADH + H+ (R00243, EC 1.4.1.2). Catalysed by glutamate dehydrogenase: LAB08_R31490.
L-Glutamate <=> Ammonia. L-Glutamate + NADP+ + H2O <=> 2-Oxoglutarate + Ammonia + NADPH + H+ (R00248, EC 1.4.1.13, 1.4.1.4). Catalysed by glutamate dehydrogenase (NADP+): gdhA (LAB08_R52840); glutamate synthase (NADPH) large chain: gltB (LAB08_R03770); glutamate synthase (NADPH) small chain: LAB08_R03780.
L-Glutamine => L-Glutamate. 2 L-Glutamate + NADP+ <=> L-Glutamine + 2-Oxoglutarate + NADPH + H+ (R00114, EC 1.4.1.13). Catalysed by glutamate synthase (NADPH) large chain: gltB; glutamate synthase (NADPH) small chain: LAB08_R03780.
CO2 => HCO3-. HCO3- + H+ <=> CO2 + H2O (R10092, EC 4.2.1.1). Catalysed by carbonic anhydrase: LAB08_R00780, LAB08_R18180, LAB08_R32900, can (LAB08_R51720).
HCO3- + Cyanate => Carbamate. Cyanate + H+ + HCO3- <=> CO2 + Carbamate (R03546, EC 4.2.1.104). Catalysed by cyanate lyase: cynS (LAB08_R32890).
2-Nitropropane => Nitrite. Ethylnitronate + Oxygen + Reduced FMN <=> Acetaldehyde + Nitrite + FMN + H2O (R00025, EC 1.13.12.16). Catalysed by nitronate monooxygenase: LAB08_R26520, LAB08_R33690, LAB08_R55080.
Formamide => Ammonia + Formate. Formamide + H2O <=> Formate + Ammonia (R00524, EC 3.5.1.49). Catalysed by formamidase: LAB08_R20360.
Nitrile => Ammonia. Nitrile + 2 H2O <=> Carboxylate + Ammonia (R00540, EC 3.5.5.1). Catalysed by nitrilase: LAB08_R30840, LAB08_R33000.

## Other genes on the map
LAB08_R15770: NarK/NasA family nitrate transporter [K02575]

## Compounds on the reference map, across all species
Oxygen; CO2; Ammonia; L-Glutamate; Formate; L-Glutamine; Nitrite; Carbamoyl phosphate; Hydroxylamine; Nitrate; HCO3-; Formamide; Nitric oxide; Nitrogen; Nitrile; Nitrous oxide; Cyanate; Carbamate; Hydrazine; Nitroalkane

## Related pathways
Arginine biosynthesis; Alanine, aspartate and glutamate metabolism; Cyanoamino acid metabolism; Glyoxylate and dicarboxylate metabolism; Methane metabolism; Other carbon fixation pathways
